A KEGG organism pathway
Organism: Pectobacterium polonicum (Prokaryotes > Bacteria > Enterobacteria > Pectobacterium)
The steps and any description are KEGG's general ones. This genome's genes are matched to them by orthology.
Only part of this genome's gene assignments is listed here.

[Reaction sequence 1]
(1) L-Aspartate => Iminoaspartate. L-Aspartate + Oxygen <=> Iminoaspartate + Hydrogen peroxide (R00481, EC 1.4.3.16). Catalysed by L-aspartate oxidase: nadB (LW347_15655).
(2) Iminoaspartate => Quinolinate. Quinolinate + 2 H2O + Orthophosphate <=> Iminoaspartate + Glycerone phosphate (R04292, EC 2.5.1.72). Catalysed by quinolinate synthase: nadA (LW347_06905).
(3) Quinolinate => Nicotinate D-ribonucleotide. Nicotinate D-ribonucleotide + Diphosphate + CO2 <=> Quinolinate + 5-Phospho-alpha-D-ribose 1-diphosphate (R03348, EC 2.4.2.19). Catalysed by nicotinate-nucleotide pyrophosphorylase (carboxylating): nadC (LW347_18150).
(4) Nicotinate D-ribonucleotide <=> Deamino-NAD+. ATP + Nicotinate D-ribonucleotide <=> Diphosphate + Deamino-NAD+ (R03005, EC 2.7.7.1, 2.7.7.18). Catalysed by nicotinate-nucleotide adenylyltransferase: nadD (LW347_06530); HTH-type transcriptional regulator, transcriptional repressor of NAD biosynthesis genes: nadR (LW347_02705).
(5) Deamino-NAD+ => NAD+. ATP + Deamino-NAD+ + Ammonia <=> AMP + Diphosphate + NAD+ (R00189, EC 6.3.1.5). Catalysed by NAD+ synthase: nadE (LW347_09930).

[Further reactions]
  Succinate semialdehyde => Succinate. Succinate semialdehyde + NAD+ + H2O <=> Succinate + NADH + H+ (R00713, EC 1.2.1.16). Catalysed by succinate-semialdehyde dehydrogenase / glutarate-semialdehyde dehydrogenase: LW347_11430.
  Succinate semialdehyde => Succinate. Succinate semialdehyde + NADP+ + H2O <=> Succinate + NADPH + H+ (R00714, EC 1.2.1.16, 1.2.1.79). Catalysed by succinate-semialdehyde dehydrogenase / glutarate-semialdehyde dehydrogenase: LW347_11430.
  Nicotinate D-ribonucleotide <=> Nicotinate. Nicotinate D-ribonucleotide + Diphosphate + ADP + Orthophosphate <=> Nicotinate + 5-Phospho-alpha-D-ribose 1-diphosphate + ATP + H2O + H+ (R01724, EC 6.3.4.21). Catalysed by nicotinate phosphoribosyltransferase: pncB (LW347_09330).
  Nicotinate D-ribonucleotide => Nicotinate D-ribonucleoside. Nicotinate D-ribonucleotide + H2O <=> Nicotinate D-ribonucleoside + Orthophosphate (R03346, EC 3.1.3.5). Catalysed by 5'-nucleotidase / UDP-sugar diphosphatase: ushA (LW347_06050).
  Nicotinate D-ribonucleoside <=> Nicotinate. Nicotinate D-ribonucleoside + Orthophosphate <=> Nicotinate + alpha-D-Ribose 1-phosphate + H+ (R02295, EC 2.4.2.1). Catalysed by purine-nucleoside phosphorylase: deoD (LW347_03405).
  Deamino-NAD+ => Nicotinate D-ribonucleotide. Deamino-NAD+ + H2O <=> AMP + Nicotinate D-ribonucleotide (R03004, EC 3.6.1.22, 3.6.1.9). Catalysed by NAD+ diphosphatase: nudC (LW347_01395); nucleoside triphosphate diphosphatase: mazG (LW347_17185).
  Nicotinamide => Nicotinate. Nicotinamide + H2O <=> Nicotinate + Ammonia (R01268, EC 3.5.1.19). Catalysed by nicotinamidase/pyrazinamidase: pncA (LW347_10290).
  NAD+ => Nicotinamide D-ribonucleotide. NAD+ + H2O <=> AMP + Nicotinamide D-ribonucleotide (R00103, EC 3.6.1.22, 3.6.1.9). Catalysed by NAD+ diphosphatase: nudC; nucleoside triphosphate diphosphatase: mazG.
  Nicotinamide D-ribonucleotide <=> NAD+. ATP + Nicotinamide D-ribonucleotide <=> Diphosphate + NAD+ (R00137, EC 2.7.7.1, 2.7.7.18). Catalysed by nicotinate-nucleotide adenylyltransferase: nadD; HTH-type transcriptional regulator, transcriptional repressor of NAD biosynthesis genes: nadR.
  NAD+ => NADP+. ATP + NAD+ <=> ADP + NADP+ (R00104, EC 2.7.1.23). Catalysed by NAD+ kinase: nadK (LW347_04000).
  NAD+ <=> NADP+. NADPH + NAD+ <=> NADP+ + NADH (R00112, EC 1.6.1.1). Catalysed by NAD(P) transhydrogenase: sthA (LW347_00960).
  NAD+ => Nicotinamide. NAD+ + Histone N6-acetyl-L-lysine + H2O <=> Nicotinamide + Histone-L-lysine + O-Acetyl-ADP-ribose + H+ (R10633, EC 2.3.1.286). Catalysed by NAD-dependent protein deacetylase/lipoamidase: cobB (LW347_12575).
  NAD+ => Nicotinamide. NAD+ + Protein N6-acetyl-L-lysine + H2O <=> Nicotinamide + Protein lysine + O-Acetyl-ADP-ribose + H+ (R10634, EC 2.3.1.286). Catalysed by NAD-dependent protein deacetylase/lipoamidase: cobB.
  NAD+ <=> NADP+. NADPH + NAD+ + H+ <=> NADP+ + NADH + H+ (R13176, EC 7.1.1.1). Catalysed by proton-translocating NAD(P)+ transhydrogenase subunit alpha: pntA (LW347_10880); proton-translocating NAD(P)+ transhydrogenase subunit beta: pntB (LW347_10875).
  Nicotinamide D-ribonucleotide => Nicotinate D-ribonucleotide. Nicotinamide D-ribonucleotide + H2O <=> Nicotinate D-ribonucleotide + Ammonia (R02322, EC 3.5.1.42). Catalysed by nicotinamide-nucleotide amidase: pncC (LW347_16165).
  Nicotinamide D-ribonucleotide => Nicotinamide-beta-riboside. Nicotinamide D-ribonucleotide + H2O <=> Nicotinamide-beta-riboside + Orthophosphate (R02323, EC 3.1.3.5). Catalysed by 5'-nucleotidase / UDP-sugar diphosphatase: ushA.
  Nicotinamide-beta-riboside <=> Nicotinamide. Nicotinamide-beta-riboside + Orthophosphate <=> Nicotinamide + alpha-D-Ribose 1-phosphate (R02294, EC 2.4.2.1). Catalysed by purine-nucleoside phosphorylase: deoD.
  Nicotinamide-beta-riboside => Nicotinamide D-ribonucleotide. ATP + Nicotinamide-beta-riboside <=> ADP + Nicotinamide D-ribonucleotide (R02324, EC 2.7.1.22). Catalysed by HTH-type transcriptional regulator, transcriptional repressor of NAD biosynthesis genes: nadR.

The pathway described above: Nicotinate and nicotinamide metabolism - Pectobacterium polonicum
KEGG pathway ppoo00760
Class: Metabolism > Metabolism of cofactors and vitamins

[Modules complete in this genome]
  NAD biosynthesis, aspartate => quinolinate => NAD (M00115)
